Organism: Serpentinimonas raichei A1, genome GCF_000828895.1 (Betaproteobacteria); 9 of 9 orthologous groups of one pathway present.

- LpxA, Acyl-[acyl carrier protein]--UDP-N-acetylglucosamine O-acyltransferase (COG1043; EC 2.3.1.129): SRAA_RS03635 (WP_045476483.1, 278 aa)
- LpxC, UDP-3-O-acyl-N-acetylglucosamine deacetylase (COG0774; EC 3.5.1.108): SRAA_RS10010 (WP_045532455.1, 307 aa)
- LpxD, UDP-3-O-[3-hydroxymyristoyl] glucosamine N-acyltransferase (COG1044; EC 2.3.1.191): SRAA_RS03625 (WP_045531068.1, 347 aa)
- LpxB, Lipid A disaccharide synthetase (COG0763; EC 2.4.1.182): SRAA_RS03650 (WP_045476546.1, 372 aa)
- LpxK, Tetraacyldisaccharide-1-P 4'-kinase (Lipid A 4'-kinase) (COG1663; EC 2.7.1.130): SRAA_RS04540 (WP_082039908.1, 397 aa)
- KdsA, 3-deoxy-D-manno-octulosonic acid (KDO) 8-phosphate synthase (COG2877; EC 2.5.1.55): SRAA_RS03040 (WP_045530884.1, 285 aa)
- KdsB, CMP-2-keto-3-deoxyoctulosonic acid synthetase (COG1212; EC 2.7.7.38): SRAA_RS04765 (WP_034111657.1, 263 aa)
- KdtA, 3-deoxy-D-manno-octulosonic-acid transferase (COG1519; EC 2.4.99.12;EC 2.4.99.13): SRAA_RS02805 (WP_231849351.1, 436 aa)
- LpxP, Palmitoleoyl-ACP: Kdo2-lipid-IV acyltransferase (COG1560; EC 2.3.1.242): SRAA_RS01260 (WP_045530520.1, 300 aa), SRAA_RS10975 (WP_052467566.1, 295 aa)

Pathway or system: Lipid A biosynthesis.
